phosphatidate metabolism, as a signaling molecule

Organism: Marchantia polymorpha
Source: MpolymorphaCyc enzyme list, placed on PMN pathways by enzyme name (computationally predicted pathway/genome database)

Reactions in order:
1. a 1,2-diacyl-sn-glycerol 3-diphosphate + H2O => a phosphatidate + phosphate + H+ (EC 3.6.1.75; RXN-11277)
   no enzyme is linked to this step in the database
   follows step 5
2. a 1-phosphatidyl-1D-myo-inositol 4,5-bisphosphate + H2O => a 1,2-diacyl-sn-glycerol + D-myo-inositol (1,4,5)-trisphosphate + H+ (EC 3.1.4.11; 3.1.4.11-RXN)
   enzyme: 1-phosphatidylinositol-4,5-bisphosphate phosphodiesterase, encoded by Mapoly0032s0130, Mapoly0077s0005
3. ATP + a 1,2-diacyl-sn-glycerol => H+ + a phosphatidate + ADP (EC 2.7.1.107; DIACYLGLYKIN-RXN)
   enzyme: diacylglycerol kinase, encoded by Mapoly0129s0020, Mapoly0037s0084, Mapoly0002s0026, Mapoly0026s0082, Mapoly0047s0043, Mapoly0037s0075, Mapoly0037s0119
4. a phosphatidylcholine + H2O => a phosphatidate + choline + H+ (EC 3.1.4.4; PHOSCHOL-RXN)
   enzyme: phosphatidylcholine cholineesterase, encoded by Mapoly0003s0195, Mapoly0001s0253, Mapoly4085s0001, Mapoly0059s0055, Mapoly0043s0145, Mapoly0353s0001, Mapoly0037s0125, Mapoly0191s0011, Mapoly0177s0006, Mapoly0122s0021, Mapoly0117s0034
5. a phosphatidate + ATP <=> a 1,2-diacyl-sn-glycerol 3-diphosphate + ADP (EC 2.7.4; RXN-13336)
   no enzyme is linked to this step in the database
   follows step 1, 3

Genes (20): Mapoly0032s0130, Mapoly0077s0005, Mapoly0129s0020, Mapoly0037s0084, Mapoly0002s0026, Mapoly0026s0082, Mapoly0047s0043, Mapoly0037s0075, Mapoly0037s0119, Mapoly0003s0195, Mapoly0001s0253, Mapoly4085s0001, Mapoly0059s0055, Mapoly0043s0145, Mapoly0353s0001, Mapoly0037s0125, Mapoly0191s0011, Mapoly0177s0006, Mapoly0122s0021, Mapoly0117s0034

Identifier: PWY-7039
Synonyms: PA metabolism
Pathway class: Phospholipid Biosynthesis
Evidence in the reference record: computational

Summary (from the reference record of this pathway):
Phosphatidate (PA) is an intermediate in structural lipid biosynthesis (see phospholipid biosynthesis II and triacylglycerol biosynthesis). PA has also emerged as an important second messenger in plants as it was known for animals. In plants, PA is rapidly and transiently generated in response to a number of biotic (pathogens) and abiotic (such as cold and salt stress) stimulates (reviewed in [PMID 16023886]). Using a so-called differential labeling method, it was shown that there are two pathways, the phospholipase C and diacylglycerol kinase pathway (PLC pathway), and the phospholipase D pathway (PLD pathway), that generate PA as a signaling molecule in response to environmental signals (reviewed in [PMID 19394438]). In the PLC pathway, phosphatidylinositol-4,5-bisphosphate, derived from phosphatidylinositol, is converted to diacylglycerol which is rapidly phosphorylated to PA. In the PLD pathway, PA is directly formed from structural lipid phosphatidylcholine. The two pathways are differentially activated in response to different stimulates [PMID 16023886]. Once formed, PA can be further converted to diacylglycerol pyrophosphate (DGPP) by PA kinase (reviewed in [PMID 16469533]). This is a possible mechanism in PA attenuation. Interestingly, mammals do not seem to have PA kinase activity.
